Organism: Streptosporangium minutum. Proteins placed by automatic annotation (unreviewed entries).

Sub-pathway: protein N(6)-(lipoyl)lysine from octanoyl-[acyl-carrier-protein]
Step 1 of 2: lipoyl(octanoyl) transferase (EC 2.3.1.181). Genes: lipB (CA984_42580, A0A243QFQ5), lipB (CA984_29120, A0A243RD98)
  octanoyl-[ACP] + L-lysyl-[protein] = N(6)-octanoyl-L-lysyl-[protein] + holo-[ACP] + H(+) [RHEA:17665]
Step 2 of 2: lipoyl synthase (EC 2.8.1.8). Genes: lipA (CA984_42585, A0A243QEM6)
  [[Fe-S] cluster scaffold protein carrying a second [4Fe-4S](2+) cluster] + N(6)-octanoyl-L-lysyl-[protein] + 2 oxidized [2Fe-2S]-[ferredoxin] + 2 S-adenosyl-L-methionine + 4 H(+) = [[Fe-S] cluster scaffold protein] + N(6)-[(R)-dihydrolipoyl]-L-lysyl-[protein] + 4 Fe(3+) + 2 hydrogen sulfide + 2 5'-deoxyadenosine + 2 L-methionine + 2 reduced [2Fe-2S]-[ferredoxin] [RHEA:16585]

Pathway: protein lipoylation via endogenous pathway (protein modification) in Streptosporangium minutum.
